Organism: Lonicera japonica
Source: MapMan bin assignment (PLAZA 5.0)

Genes assigned to this bin (2):
- Lj4A319G22
- Lj6A275T63

MapMan bin: Protein homeostasis > ubiquitin-proteasome system > 26S proteasome > 20S core particle > beta-type components > component beta type-1
Identifier: 19.2.5.1.2.1
Parent bin: Protein homeostasis > ubiquitin-proteasome system > 26S proteasome > 20S core particle > beta-type components
